Arginine and proline metabolism - Providencia hangzhouensis
KEGG pathway phag00330
Organism: Providencia hangzhouensis (Prokaryotes > Bacteria > Enterobacteria > Providencia)
Projected from a reference pathway through KEGG orthologs, so not all of it need apply to this organism.
Class: Metabolism > Amino acid metabolism

Proline biosynthesis, glutamate => proline (module M00015, complete in this genome)
Step 1: L-Glutamate => L-Glutamyl 5-phosphate. ATP + L-Glutamate <=> ADP + L-Glutamyl 5-phosphate (R00239, EC 2.7.2.11). Catalysed by glutamate 5-kinase: proB (PZ638_04425).
Step 2: L-Glutamyl 5-phosphate => L-Glutamate 5-semialdehyde. L-Glutamate 5-semialdehyde + Orthophosphate + NADP+ <=> L-Glutamyl 5-phosphate + NADPH + H+ (R03313, EC 1.2.1.41). Catalysed by glutamate-5-semialdehyde dehydrogenase: proA (PZ638_04430).
Step 3: L-Glutamate 5-semialdehyde <=> (S)-1-Pyrroline-5-carboxylate. L-Glutamate 5-semialdehyde <=> (S)-1-Pyrroline-5-carboxylate + H2O (R03314). Non-enzymatic.
Step 4: (S)-1-Pyrroline-5-carboxylate <=> L-Proline. L-Proline + NADP+ <=> (S)-1-Pyrroline-5-carboxylate + NADPH + H+ (R01251, EC 1.5.1.2). Catalysed by pyrroline-5-carboxylate reductase: proC (PZ638_04255).

Proline degradation, proline => glutamate (module M00970, complete in this genome)
Step 1: L-Proline => (S)-1-Pyrroline-5-carboxylate. L-Proline + Quinone <=> (S)-1-Pyrroline-5-carboxylate + Hydroquinone (R01253, EC 1.5.5.2). Catalysed by RHH-type transcriptional regulator, proline utilization regulon repressor / proline dehydrogenase / delta 1-pyrroline-5-carboxylate dehydrogenase: putA (PZ638_13475).
Step 2: (S)-1-Pyrroline-5-carboxylate <=> L-Glutamate 5-semialdehyde. L-Glutamate 5-semialdehyde <=> (S)-1-Pyrroline-5-carboxylate + H2O (R03314). Non-enzymatic.
Step 3: L-Glutamate 5-semialdehyde => L-Glutamate. L-Glutamate 5-semialdehyde + NADP+ + H2O <=> L-Glutamate + NADPH + H+ (R13148, EC 1.2.1.88). Catalysed by RHH-type transcriptional regulator, proline utilization regulon repressor / proline dehydrogenase / delta 1-pyrroline-5-carboxylate dehydrogenase: putA.

GABA biosynthesis, prokaryotes, putrescine => GABA (module M00136, partly present)
Step 1: Putrescine => gamma-L-Glutamylputrescine. Reaction R07414. No gene is listed for this step.
Step 2: gamma-L-Glutamylputrescine => gamma-Glutamyl-gamma-aminobutyraldehyde. gamma-L-Glutamylputrescine + H2O + Oxygen <=> gamma-Glutamyl-gamma-aminobutyraldehyde + Ammonia + Hydrogen peroxide (R07415, EC 1.4.3.-). Catalysed by gamma-glutamylputrescine oxidase: PZ638_02850.
Step 3: gamma-Glutamyl-gamma-aminobutyraldehyde => 4-(L-gamma-Glutamylamino)butanoate. gamma-Glutamyl-gamma-aminobutyraldehyde + NAD+ + H2O <=> 4-(L-gamma-Glutamylamino)butanoate + NADH + H+ (R07417, EC 1.2.1.99). Catalysed by 4-(gamma-glutamylamino)butanal dehydrogenase: PZ638_11645. Alternatively: gamma-Glutamyl-gamma-aminobutyraldehyde + NADP+ + H2O <=> 4-(L-gamma-Glutamylamino)butanoate + NADPH + H+ (R07418, EC 1.2.1.99). Catalysed by 4-(gamma-glutamylamino)butanal dehydrogenase: PZ638_11645.
Step 4: 4-(L-gamma-Glutamylamino)butanoate => 4-Aminobutanoate. Reaction R07419. No gene is listed for this step.

Polyamine biosynthesis, arginine => agmatine => putrescine => spermidine (module M00133, partly present)
Step 1: L-Arginine => Agmatine. L-Arginine <=> Agmatine + CO2 (R00566, EC 4.1.1.19). Catalysed by arginine decarboxylase: adiA (PZ638_01530); arginine decarboxylase: speA (PZ638_05980).
Step 2: Agmatine => Putrescine. Agmatine + H2O <=> Putrescine + Urea (R01157, EC 3.5.3.11). Catalysed by agmatinase: PZ638_03840, speB (PZ638_05985).
Step 3: New starting compound: S-Adenosyl-L-methionine => S-Adenosylmethioninamine. Reaction R00178. No gene is listed for this step.
Step 4: S-Adenosylmethioninamine + Putrescine => Spermidine. Reaction R01920. No gene is listed for this step.

Further reactions
- (S)-1-Pyrroline-5-carboxylate <=> L-Proline. L-Proline + NAD+ <=> (S)-1-Pyrroline-5-carboxylate + NADH + H+ (R01248, EC 1.5.1.2). Catalysed by pyrroline-5-carboxylate reductase: proC.
- L-Ornithine => Putrescine. L-Ornithine <=> Putrescine + CO2 (R00670, EC 4.1.1.17). Catalysed by ornithine decarboxylase: PZ638_02505.
- Putrescine => N-Acetylputrescine. Acetyl-CoA + Putrescine <=> CoA + N-Acetylputrescine (R01154, EC 2.3.1.57). Catalysed by diamine N-acetyltransferase: PZ638_03330, PZ638_05540, speG (PZ638_09450).
- Creatinine => N-Methylhydantoin. Creatinine + H2O <=> N-Methylhydantoin + Ammonia (R02922, EC 3.5.4.21). Catalysed by cytosine/creatinine deaminase: PZ638_05605.
- L-Glutamate 5-semialdehyde => L-Glutamate. L-Glutamate 5-semialdehyde + NAD+ + H2O <=> L-Glutamate + NADH + H+ (R00245, EC 1.2.1.88). Catalysed by RHH-type transcriptional regulator, proline utilization regulon repressor / proline dehydrogenase / delta 1-pyrroline-5-carboxylate dehydrogenase: putA.
- (S)-1-Pyrroline-5-carboxylate => L-Glutamate. (S)-1-Pyrroline-5-carboxylate + NAD+ + 2 H2O <=> L-Glutamate + NADH + H+ (R00707, EC 1.2.1.88). Catalysed by RHH-type transcriptional regulator, proline utilization regulon repressor / proline dehydrogenase / delta 1-pyrroline-5-carboxylate dehydrogenase: putA.
- L-1-Pyrroline-3-hydroxy-5-carboxylate => Hydroxyproline. Hydroxyproline + NAD+ <=> L-1-Pyrroline-3-hydroxy-5-carboxylate + NADH + H+ (R03291, EC 1.5.1.2). Catalysed by pyrroline-5-carboxylate reductase: proC.
- L-1-Pyrroline-3-hydroxy-5-carboxylate => Hydroxyproline. Hydroxyproline + NADP+ <=> L-1-Pyrroline-3-hydroxy-5-carboxylate + NADPH + H+ (R03293, EC 1.5.1.2). Catalysed by pyrroline-5-carboxylate reductase: proC.
- L-4-Hydroxyglutamate semialdehyde => L-erythro-4-Hydroxyglutamate. L-erythro-4-Hydroxyglutamate + NADH + H+ <=> L-4-Hydroxyglutamate semialdehyde + NAD+ + H2O (R05051, EC 1.2.1.88). Catalysed by RHH-type transcriptional regulator, proline utilization regulon repressor / proline dehydrogenase / delta 1-pyrroline-5-carboxylate dehydrogenase: putA.
- L-erythro-4-Hydroxyglutamate => (4R)-4-Hydroxy-2-oxoglutarate. L-erythro-4-Hydroxyglutamate + 2-Oxoglutarate <=> (4R)-4-Hydroxy-2-oxoglutarate + L-Glutamate (R05052, EC 2.6.1.1). Catalysed by aspartate aminotransferase: PZ638_14190.
- L-erythro-4-Hydroxyglutamate => (4R)-4-Hydroxy-2-oxoglutarate. D-Aspartate + (4R)-4-Hydroxy-2-oxoglutarate <=> Oxaloacetate + L-erythro-4-Hydroxyglutamate (R05053, EC 2.6.1.21). Catalysed by D-alanine transaminase: PZ638_08440.
- L-1-Pyrroline-3-hydroxy-5-carboxylate => L-erythro-4-Hydroxyglutamate. L-1-Pyrroline-3-hydroxy-5-carboxylate + NAD+ + 2 H2O <=> L-erythro-4-Hydroxyglutamate + NADH + H+ (R04444, EC 1.2.1.88). Catalysed by RHH-type transcriptional regulator, proline utilization regulon repressor / proline dehydrogenase / delta 1-pyrroline-5-carboxylate dehydrogenase: putA.
- L-1-Pyrroline-3-hydroxy-5-carboxylate => L-erythro-4-Hydroxyglutamate. L-1-Pyrroline-3-hydroxy-5-carboxylate + NADP+ + 2 H2O <=> L-erythro-4-Hydroxyglutamate + NADPH + H+ (R04445, EC 1.2.1.88). Catalysed by RHH-type transcriptional regulator, proline utilization regulon repressor / proline dehydrogenase / delta 1-pyrroline-5-carboxylate dehydrogenase: putA.

Modules complete in this genome
- Proline biosynthesis, glutamate => proline (M00015)
- Proline degradation, proline => glutamate (M00970)
